Aromatic Compound degradation in Kiloniella laminariae DSM 19542
Subsystem of EMBL GEMs Kiloniella laminariae DSM 19542, a genome-scale metabolic model of Kiloniella laminariae DSM 19542. It holds 6 reactions and 2 genes.
The model file names no subsystems; reactions are grouped by the subsystem or pathway that their identifiers have in BiGG, VMH, KEGG or MetaCyc, so a group may be only a fragment of its pathway.

1. Benzoylsuccinyl-CoA thiolase (BSCT)
   CoA + 4 H+ + O-Succinylbenzoyl-CoA <-> Succinyl-CoA + Benzoyl-CoA  (cytosol)

2. Succinyl:4-hydroxybenzoate CoA transferase (SUCBZT2)
   4-Hydroxybenzoate + Succinyl-CoA <-> Succinate + 4 hydroxybenoyl CoA  (cytosol)

3. Benzaldehyde dehydrogenase (BZDH), EC 1.2.1.29
   H2O + NAD+ + Benzaldehyde -> 2 H+ + NADH + Benzoate  (cytosol)
   Genes: WP_020592103.1

4. Benzoate CoA ligase (BCOALIG), EC 6.2.1.25
   ATP + CoA + 4 H+ + Benzoate -> AMP + Diphosphate + Benzoyl-CoA  (cytosol)
   Genes: WP_026261379.1

5. VNDH 2 (VNDH_2), EC 1.2.1.64
   H2O + NAD+ + 4-Hydroxybenzaldehyde -> 4-Hydroxybenzoate + 2 H+ + NADH  (cytosol)
   Genes: WP_020592103.1

6. 4-hydroxybenzoate--coenzyme A ligase (BCOALIG2), EC 6.2.1.27
   4-Hydroxybenzoate + ATP + CoA -> AMP + Diphosphate + 4 hydroxybenoyl CoA  (cytosol)
   Genes: WP_026261379.1

Genes: WP_026261379.1, WP_020592103.1